# Cell cycle organisation > mitosis and meiosis > meiotic recombination > meiotic crossover > FIGL1-FLIP meiotic crossover regulator complex

Organism: Ananas comosus
Source: MapMan bin assignment (PLAZA 5.0)

Cell cycle organisation > mitosis and meiosis > meiotic recombination > meiotic crossover > FIGL1-FLIP meiotic crossover regulator complex > ATPase component FIGL1 (1):
- Aco003697

Cell cycle organisation > mitosis and meiosis > meiotic recombination > meiotic crossover > FIGL1-FLIP meiotic crossover regulator complex > component FLIP (1):
Aco014627

Identifier: 13.3.5.5.5
Parent bin: Cell cycle organisation > mitosis and meiosis > meiotic recombination > meiotic crossover
Child terms with annotated genes: Cell cycle organisation > mitosis and meiosis > meiotic recombination > meiotic crossover > FIGL1-FLIP meiotic crossover regulator complex > ATPase component FIGL1 (1); Cell cycle organisation > mitosis and meiosis > meiotic recombination > meiotic crossover > FIGL1-FLIP meiotic crossover regulator complex > component FLIP (1)
